Threonine and Lysine Metabolism in Devriesea agamarum IMP2
Subsystem of EMBL GEMs Devriesea agamarum IMP2, a genome-scale metabolic model of Devriesea agamarum IMP2. It holds 12 reactions and 14 genes.
The model file names no subsystems; reactions are grouped by the subsystem or pathway that their identifiers have in BiGG, VMH, KEGG or MetaCyc, so a group may be only a fragment of its pathway.

reaction | equation | compartment | EC | gene rule | PMID
ASPK: Aspartate kinase | L-Aspartate + ATP ⇌ 4-Phospho-L-aspartate + ADP | cytosol | 2.7.2.4 | WP_058234955.1 | -
ASAD: Aspartate-semialdehyde dehydrogenase | L-Aspartate 4-semialdehyde + NADP+ + Phosphate ⇌ 4-Phospho-L-aspartate + H+ + NADPH | cytosol | 1.2.1.11 | WP_084252888.1 | -
HSDy: Homoserine dehydrogenase (NADPH) | L-Homoserine + NADP+ ⇌ L-Aspartate 4-semialdehyde + H+ + NADPH | cytosol | 1.1.1.3 | WP_084252724.1 | -
DHDPS: Dihydrodipicolinate synthase | L-Aspartate 4-semialdehyde + Pyruvate → 2,3-Dihydrodipicolinate + H+ + 2 H2O | cytosol | - | WP_058235857.1 or WP_058236012.1 | -
DHDPRy: Dihydrodipicolinate reductase (NADPH) | 2,3-Dihydrodipicolinate + H+ + NADPH → NADP+ + 2,3,4,5-Tetrahydrodipicolinate | cytosol | 1.3.1.26 | WP_058235544.1 | -
THDPS: Tetrahydrodipicolinate succinylase | H2O + Succinyl-CoA + 2,3,4,5-Tetrahydrodipicolinate → CoA + N-Succinyl-2-L-amino-6-oxoheptanedioate | cytosol | 2.3.1.117 | WP_058235980.1 | -
SDPTA: Succinyldiaminopimelate transaminase | 2-Oxoglutarate + N-Succinyl-LL-2,6-diaminoheptanedioate ⇌ L-Glutamate + N-Succinyl-2-L-amino-6-oxoheptanedioate | cytosol | 2.6.1.17 | WP_058234999.1 or WP_058235417.1 | -
HSK: Homoserine kinase | ATP + L-Homoserine → ADP + H+ + O-Phospho-L-homoserine | cytosol | 2.7.1.39 | WP_058234270.1 | -
THRS: Threonine synthase | H2O + O-Phospho-L-homoserine → Phosphate + L-Threonine | cytosol | 4.2.3.1 | WP_058235736.1 | -
SDPDS: Succinyl-diaminopimelate desuccinylase | H2O + N-Succinyl-LL-2,6-diaminoheptanedioate → LL-2,6-Diaminoheptanedioate + Succinate | cytosol | 3.5.1.18 | WP_084253006.1 | -
DAPE: Diaminopimelate epimerase | LL-2,6-Diaminoheptanedioate ⇌ Meso-2,6-Diaminoheptanedioate | cytosol | 5.1.1.7 | WP_058235557.1 | -
DAPDC: Diaminopimelate decarboxylase | Meso-2,6-Diaminoheptanedioate + H+ → CO2 + L-Lysine | cytosol | 4.1.1.20 | WP_058234271.1 | -